Methionine and cysteine metabolism in Helicobacter pylori 26695
Subsystem of AGORA2 Helicobacter pylori 26695, a genome-scale metabolic model of Helicobacter pylori 26695, version 2.01. It holds 10 reactions and 8 genes.
Reactions are grouped by the subsystem they have in other AGORA2 strains.

1. L-methionine-S-oxide reductase, reversible (METSOXR1r), EC 1.8.4.13, 1.8.4.14
   L-Methionine Sulfoxide + Reduced thioredoxin <=> H2O + L-methionine + Oxidized thioredoxin  (cytoplasm)
   Genes: 85962.8.peg.235

2. Methionine Adenosyltransferase (METAT), EC 2.5.1.6
   ATP + H2O + L-methionine => S-Adenosyl-L-methionine + phosphate + Diphosphate  (cytoplasm)
   Genes: 85962.8.peg.207

3. cysteine synthase (Thiosulfate) (CYSS3r), EC 2.5.1.47
   O-Acetyl-L-serine + Reduced thioredoxin + thiosulfate(2-) <=> Acetate + L-cysteine + H+ + Sulfite + Oxidized thioredoxin  (cytoplasm)
   Genes: 85962.8.peg.114

4. Cysteine Desulfhydrase (CYSDS), EC 4.4.1.1
   L-cysteine + H2O => Hydrogen sulfide + Ammonium + Pyruvate  (cytoplasm)
   Genes: 85962.8.peg.113

5. cysteine synthase (CYSS), EC 2.5.1.47
   O-Acetyl-L-serine + Hydrogen sulfide => Acetate + L-cysteine + H+  (cytoplasm)
   Genes: 85962.8.114_8.peg

6. S-ribosylhomocysteine cleavage enzyme (RHCCE), EC 4.4.1.21
   S-Ribosyl-L-homocysteine => 4,5-dihydroxy-2,3-pentanedione + L-homocysteine  (cytoplasm)
   Genes: 85962.8.peg.112

7. Cystathionine Beta-Synthase (CYSTS), EC 4.2.1.22
   L-homocysteine + L-serine => L-cystathionine + H2O  (cytoplasm)
   Genes: 85962.8.114_8.peg

8. Cystathionine G-Lyase (CYSTGL), EC 4.4.1.1
   L-cystathionine + H2O => 2-Oxobutanoate + L-cysteine + Ammonium  (cytoplasm)
   Genes: 85962.8.peg.113

9. Serine acetyltransferase (EC 2.3.1.30) (SERATi)
   Acetyl-CoA + L-serine => O-Acetyl-L-serine + CoA  (cytoplasm)
   Genes: 85962.8.1268_1.peg

10. L-Serine Ammonia-Lyase Ec:4.3.1.17 (r0060)
   L-serine => Ammonium + Pyruvate  (cytoplasm)
   Genes: 85962.8.peg.140

Genes: 85962.8.peg.113, 85962.8.114_8.peg, 85962.8.peg.114, 85962.8.peg.207, 85962.8.peg.235, 85962.8.peg.112, 85962.8.1268_1.peg, 85962.8.peg.140